A KEGG organism pathway
Organism: Microcystis ichthyoblabe (Prokaryotes > Bacteria > Cyanobacteriota > Microcystis)
Projected from a reference pathway through KEGG orthologs, so not all of it need apply to this organism.
Only part of this genome's gene assignments is listed here.

Reactions:
  Acetyl-CoA => Acetoacetyl-CoA. 2 Acetyl-CoA <=> CoA + Acetoacetyl-CoA (R00238, EC 2.3.1.9). Catalysed by acetyl-CoA C-acetyltransferase: phaA (ACQY1Y_18360).
  2-Phosphoglycolate => Glycolate. 2-Phosphoglycolate + H2O <=> Glycolate + Orthophosphate (R01334, EC 3.1.3.18). Catalysed by phosphoglycolate phosphatase: ACQY1Y_05645.
  Glycolate + Oxygen <=> Glyoxylate + Hydrogen peroxide (R00475, EC 1.1.3.15). Catalysed by glycolate dehydrogenase FAD-linked subunit: glcD (ACQY1Y_01735).
  Glycine => L-Serine. 5,10-Methylenetetrahydrofolate + Glycine + H2O <=> Tetrahydrofolate + L-Serine (R00945, EC 2.1.2.1). Catalysed by glycine hydroxymethyltransferase: glyA (ACQY1Y_07000).
  Glycine => Ammonia. Glycine + Tetrahydrofolate + NAD+ <=> 5,10-Methylenetetrahydrofolate + Ammonia + CO2 + NADH + H+ (R01221, EC 1.4.1.27). Catalysed by dihydrolipoyl dehydrogenase: lpdA (ACQY1Y_12635); glycine cleavage system T protein (aminomethyltransferase): gcvT (ACQY1Y_11575); glycine cleavage system H protein: gcvH (ACQY1Y_20610).
  Citrate <=> cis-Aconitate. Citrate <=> cis-Aconitate + H2O (R01325, EC 4.2.1.3). Catalysed by aconitate hydratase 2 / 2-methylisocitrate dehydratase: acnB (ACQY1Y_05655).
  cis-Aconitate <=> Isocitrate. Isocitrate <=> cis-Aconitate + H2O (R01900, EC 4.2.1.3). Catalysed by aconitate hydratase 2 / 2-methylisocitrate dehydratase: acnB.
  (S)-Malate <=> Oxaloacetate. (S)-Malate + NAD+ <=> Oxaloacetate + NADH + H+ (R00342, EC 1.1.1.37). Catalysed by malate dehydrogenase: mdh (ACQY1Y_21870).
  Glycolate => Glyoxylate. Glycolate + Acceptor <=> Glyoxylate + Reduced acceptor (R00476, EC 1.1.99.14). Catalysed by glycolate dehydrogenase FAD-linked subunit: glcD.
  L-Glutamine + 2-Oxoglutarate => L-Glutamate. 2 L-Glutamate + 2 Oxidized ferredoxin <=> L-Glutamine + 2-Oxoglutarate + 2 Reduced ferredoxin + 2 H+ (R00021, EC 1.4.7.1). Catalysed by glutamate synthase (ferredoxin): gltB (ACQY1Y_12825), gltB (ACQY1Y_15590).
  Acetate => Acetyl-CoA. ATP + Acetate + CoA <=> AMP + Diphosphate + Acetyl-CoA (R00235, EC 6.2.1.1). Catalysed by acetyl-CoA synthetase: acs (ACQY1Y_07275).
  N-Formylderivatives => Formate. 10-Formyltetrahydrofolate + H2O <=> Formate + Tetrahydrofolate (R00944, EC 3.5.1.10). Catalysed by formyltetrahydrofolate deformylase: purU (ACQY1Y_23565).

Name of this pathway: Glyoxylate and dicarboxylate metabolism - Microcystis ichthyoblabe
KEGG pathway micd00630
Class: Metabolism > Carbohydrate metabolism
